A KEGG organism pathway
Organism: Neotabrizicola shimadae (Prokaryotes > Bacteria > Alphaproteobacteria > Neotabrizicola)
Genes are placed on KEGG's reference pathway by orthology. The organism may not use every step.

Interactions and regulation (reference wiring, genes placed by orthology):
* JO391_01040 [crp]/JO391_03225 [crp]/JO391_03940 [crp] induces expression of JO391_12255 [zur]/JO391_18365 [zur].

Genes:
* hfq (JO391_07045): RNA chaperone Hfq [K03666]
* JO391_07975: anthranilate synthase component I [K01657; EC 4.1.3.27]
* JO391_07985: aminodeoxychorismate/anthranilate synthase component II [K01658; EC 4.1.3.27]
* JO391_08905: 3-deoxy-7-phosphoheptulonate synthase class II [K01626; EC 2.5.1.54]
* JO391_03520: PhzF family phenazine biosynthesis protein [K06998; EC 5.3.3.17]
* JO391_00195: response regulator [K07667]
* JO391_13845: autoinducer binding domain-containing protein [K07782]
* JO391_13850: autoinducer binding domain-containing protein [K07782]
* JO391_00895: autoinducer binding domain-containing protein [K07782]
* JO391_18990: ABC transporter substrate-binding protein [K02055]
* JO391_00285: ABC transporter substrate-binding protein [K02055]
* JO391_01675: ABC transporter substrate-binding protein [K02055]
* JO391_18975: ABC transporter permease [K02053]
* JO391_00295: ABC transporter permease subunit [K02053]
* JO391_01690: ABC transporter permease [K02053]
* JO391_18980: ABC transporter permease [K02054]
* JO391_00290: ABC transporter permease subunit [K02054]
* JO391_01680: ABC transporter permease [K02054]
* JO391_18985: ABC transporter ATP-binding protein [K02052]
* JO391_00300: ABC transporter ATP-binding protein [K02052]
* JO391_01670: ABC transporter ATP-binding protein [K02052]
* JO391_15045: ABC transporter substrate-binding protein [K01999]
* JO391_15205: ABC transporter substrate-binding protein [K01999]
* JO391_16830: ABC transporter substrate-binding protein [K01999]
* JO391_17990: ABC transporter substrate-binding protein [K01999]
* JO391_18855: ABC transporter substrate-binding protein [K01999]
* JO391_08935: ABC transporter substrate-binding protein [K01999]
* JO391_15030: branched-chain amino acid ABC transporter permease [K01997]
* JO391_15200: branched-chain amino acid ABC transporter permease [K01997]
* JO391_16865: branched-chain amino acid ABC transporter permease [K01997]
* JO391_18005: branched-chain amino acid ABC transporter permease [K01997]
* JO391_18840: branched-chain amino acid ABC transporter permease [K01997]
* JO391_08955: branched-chain amino acid ABC transporter permease [K01997]
* JO391_15025: branched-chain amino acid ABC transporter permease [K01998]
* JO391_15195: branched-chain amino acid ABC transporter permease [K01998]
* JO391_16870: branched-chain amino acid ABC transporter permease [K01998]
* JO391_18010: branched-chain amino acid ABC transporter permease [K01998]
* JO391_18835: branched-chain amino acid ABC transporter permease [K01998]
* JO391_08960: branched-chain amino acid ABC transporter permease [K01998]
* JO391_15040: ABC transporter ATP-binding protein [K01995]
* JO391_15190: ATP-binding cassette domain-containing protein [K01995]
* JO391_16855: ABC transporter ATP-binding protein [K01995]
* JO391_17995: ABC transporter ATP-binding protein [K01995]
* JO391_18850: ABC transporter ATP-binding protein [K01995]
* JO391_08940: ABC transporter ATP-binding protein [K01995]
* JO391_15035: ABC transporter ATP-binding protein [K01996]
* JO391_15185: ABC transporter ATP-binding protein [K01996]
* JO391_16860: ABC transporter ATP-binding protein [K01996]
* JO391_18000: ABC transporter ATP-binding protein [K01996]
* JO391_18845: ATP-binding cassette domain-containing protein [K01996]
* JO391_08945: ABC transporter ATP-binding protein [K01996]
* JO391_01040: Crp/Fnr family transcriptional regulator [K10914]
* JO391_03225: Crp/Fnr family transcriptional regulator [K10914]
* JO391_03940: Crp/Fnr family transcriptional regulator [K10914]
* JO391_12255: transcriptional repressor [K09823]
* JO391_18365: transcriptional repressor [K09823]
* ribA (JO391_16140): GTP cyclohydrolase II [K01497; EC 3.5.4.25]
* ribD (JO391_10965): bifunctional diaminohydroxyphosphoribosylaminopyrimidine deaminase/5-amino-6-(5-phosphoribosylamino)uracil reductase RibD [K11752; EC 3.5.4.26, 1.1.1.193]
* JO391_18295: efflux transporter outer membrane subunit [K18139]
* JO391_04665: peptide ABC transporter substrate-binding protein [K15580]
* JO391_09905: peptide ABC transporter substrate-binding protein [K15580]
* JO391_04670: ABC transporter permease subunit [K15581]
* JO391_09900: ABC transporter permease [K15581]
* JO391_04675: ABC transporter permease subunit [K15582]
* JO391_09895: ABC transporter permease subunit [K15582]
* JO391_04680: ABC transporter ATP-binding protein [K10823, K15583]
* JO391_09890: ABC transporter ATP-binding protein [K15583]
* JO391_16765: ABC transporter ATP-binding protein [K10823]
* JO391_09885: ATP-binding cassette domain-containing protein [K10823]
* JO391_13285: ABC transporter substrate-binding protein [K02035]
* JO391_17190: ABC transporter substrate-binding protein [K02035]
* JO391_03740: ABC transporter substrate-binding protein [K02035]
* JO391_04365: peptide ABC transporter substrate-binding protein [K02035]
* JO391_06140: ABC transporter substrate-binding protein [K02035]
* JO391_08430: ABC transporter substrate-binding protein [K02035]
* JO391_17185: ABC transporter permease [K02033]
* JO391_13280: ABC transporter permease [K02033]
* JO391_16750: ABC transporter permease [K02033]
* JO391_03735: ABC transporter permease [K02033]
* JO391_04360: ABC transporter permease [K02033]
* JO391_08435: ABC transporter permease [K02033]
* JO391_13275: ABC transporter permease [K02034]
* JO391_16755: ABC transporter permease [K02034]
* JO391_17180: ABC transporter permease [K02034]
* JO391_03730: ABC transporter permease [K02034]
* JO391_04355: ABC transporter permease [K02034]
* JO391_08440: ABC transporter permease [K02034]
* JO391_13270: ABC transporter ATP-binding protein [K02031, K02032]
* JO391_17175: ABC transporter ATP-binding protein [K02031]
* JO391_03725: ABC transporter ATP-binding protein [K02031]
* JO391_08445: ABC transporter ATP-binding protein [K02031, K02032]
* JO391_04375: ABC transporter ATP-binding protein [K02031]
* JO391_16760: ABC transporter ATP-binding protein [K02031]
* JO391_17170: ATP-binding cassette domain-containing protein [K02032]
* JO391_04370: dipeptide ABC transporter ATP-binding protein [K02032]
* yidC (JO391_01785): membrane protein insertase YidC [K03217]
* secE (JO391_01095): preprotein translocase subunit SecE [K03073]
* secG (JO391_01590): preprotein translocase subunit SecG [K03075]
* secY (JO391_00925): preprotein translocase subunit SecY [K03076]
* yajC (JO391_11305): preprotein translocase subunit YajC [K03210]
* secA (JO391_18420): preprotein translocase subunit SecA [K03070; EC 7.4.2.8]
* ftsY (JO391_08010): signal recognition particle-docking protein FtsY [K03110]
* secB (JO391_17075): protein-export chaperone SecB [K03071]
* ffh (JO391_10075): signal recognition particle protein [K03106; EC 3.6.5.4]

Compounds on the reference map, across all species:
Oxygen; Orthophosphate; Sulfate; Succinate semialdehyde; 4-Aminobutanoate; L-Noradrenaline; L-Adrenaline; L-Fucose; N-Butyryl-L-homoserine lactone; N-(3-Oxooctanoyl)homoserine lactone; N-Heptanoylhomoserine lactone; N-(3-Hydroxy-7-cis-tetradecenoyl)homoserine lactone; 2-Heptyl-3-hydroxy-quinolone; AI-2; 3',5'-Cyclic diGMP; CAI-1; N-Acyl-L-homoserine lactone; cis-11-Methyl-2-dodecenoic acid; 2-Heptyl-4(1H)-quinolone; N-(4-Coumaroyl)-L-homoserine lactone; (4S)-4-Hydroxy-5-phosphooxypentane-2,3-dione; N-(3-Hydroxybutanoyl)-L-homoserine lactone; N-Hexanoyl-L-homoserine lactone; N-(3-Oxohexanoyl)-L-homoserine lactone; N-Octanoyl-L-homoserine lactone; N-3-Hydroxyoctanoyl-L-homoserine lactone; N-3-Oxo-dodecanoyl-L-homoserine lactone; cis-2-Dodecenoic acid; AIP-1; CSP; CSP; Blp; SHP2; SHP3; cCF10; iCF10; cAD1; iAD1; ComX pheromone; PhrA pentapeptide; PhrC pentapeptide; PhrE pentapeptide; PhrF pentapeptide; PhrG pentapeptide; PhrH pentapeptide; PhrK pentapeptide; NprX peptide; PapR peptide; AIP-2; AIP-3; AIP-4; AgrD peptide; AgrD1 peptide; GBAP; R-THMF

The pathway described above: Quorum sensing - Neotabrizicola shimadae
KEGG pathway nsm02024
Class: Cellular Processes > Cellular community - prokaryotes

Quorum sensing (QS) is a regulatory system that allows bacteria to share information about cell density and adjust gene expression accordingly. All QS bacteria produce and release chemical signal molecules called autoinducers (AIs) that increase in concentration as a function of cell density. The most commonly studied AIs belong to one of the following three categories: acylated homoserine lactones, also referred to as AI-1, used by Gram-negative bacteria; peptide signals, used by Gram-positive bacteria; and AI-2, used by both Gram-negative and Gram-positive bacteria. QS can be divided into at least 4 steps: production of AIs by the bacterial cell; release of AIs, either actively or passively, into the surrounding environment; recognition of AIs by specific receptors; and leading to changes in gene regulation once they exceed a threshold concentration. The processes controlled by QS include virulence, competence, conjugation, antibiotic production, motility, sporulation, and biofilm formation.

Related pathways:
* Phenazine biosynthesis; Flagellar assembly
